# Carbohydrate metabolism > nucleotide sugar biosynthesis > nucleotide rhamnose biosynthesis > UDP-L-rhamnose synthase (RHM)

Organism: Coffea canephora
Source: MapMan bin assignment (PLAZA 5.0)

Genes assigned to this bin (3):
- Cc00_g29010
- Cc05_g09270
- Cc05_g10660

Identifier: 3.13.6.1
Parent bin: Carbohydrate metabolism > nucleotide sugar biosynthesis > nucleotide rhamnose biosynthesis
